Organism: Mus musculus (translated from human by orthology)

Regulation collected from pathway and interaction resources:
- Ar (Androgen receptor) regulates transcription of [this gene product] [HTRIdb; PMID 20610535]

Target: Kansl1l
Identifier: Q5DTI6
Protein name: KAT8 regulatory NSL complex subunit 1-like protein